EMBL GEMs Marinobacterium stanieri DSM 7027: Fatty Acid Metabolism
Organism: Marinobacterium stanieri DSM 7027
4 reactions and 1 gene.
The model file names no subsystems; reactions are grouped by the subsystem or pathway that their identifiers have in BiGG, VMH, KEGG or MetaCyc, so a group may be only a fragment of its pathway.

1. PLCD
   H2O + Phosphatidyl 1D myo inositol => 1,2-Diacyl-sn-glycerol (dihexadecanoyl, n-C16:0) + H+ + 1D-myo-Inositol 1-phosphate  (cytosol)
   Genes: WP_083702974.1

2. PLIPA1E160, EC 3.1.1.32
   H2O + Phosphatidylethanolamine (dihexadecanoyl, n-C16:0) => 2-Acyl-sn-glycero-3-phosphoethanolamine (n-C16:0) + H+ + Hexadecanoate (n-C16:0)  (cytosol)

3. PLIPA1E180, EC 3.1.1.32
   H2O + Phosphatidylethanolamine (dioctadecanoyl, n-C18:0) => 2-Acyl-sn-glycero-3-phosphoethanolamine (n-C18:0) + H+ + Octadecanoate (n-C18:0)  (cytosol)

4. Fatty acid oxidation (octadecanoate) (FAO3)
   ATP + 9 CoA + 8 FAD + 8 H2O + 8 NAD+ + Octadecanoate (n-C18:0) => 9 Acetyl-CoA + AMP + 8 FADH2 + 8 H+ + 8 NADH + Diphosphate  (cytosol)